D-ribose degradation in Clostridium tarantellae

Class: Carbohydrate metabolism. Proteins placed by automatic annotation (unreviewed entries).

Sub-pathway: D-ribose 5-phosphate from beta-D-ribopyranose
Step 1 of 2: D-ribose pyranase (EC 5.4.99.62). Genes: rbsD (GBZ86_02395, A0A6I1MKD4)
  beta-D-ribopyranose = beta-D-ribofuranose [RHEA:25432]
Step 2 of 2: ribokinase (EC 2.7.1.15). Genes: rbsK (GBZ86_02400, A0A6I1MJL9)
  D-ribose + ATP = D-ribose 5-phosphate + ADP + H(+) [RHEA:13697]
